Organism: Kytococcus sedentarius DSM 20547. Proteins placed by automatic annotation (unreviewed entries).

Sub-pathway: N-formimidoyl-L-glutamate from L-histidine
Step 1 of 3: histidine ammonia-lyase (EC 4.3.1.3). Genes: Ksed_04180 (C7NKK7)
  L-histidine = trans-urocanate + NH4(+) [RHEA:21232]
Step 2 of 3: urocanate hydratase (EC 4.2.1.49). Genes: hutU (Ksed_04280, C7NKL6)
  4-imidazolone-5-propanoate = trans-urocanate + H2O [RHEA:13101]
Step 3 of 3: imidazolonepropionase (EC 3.5.2.7). Genes: Ksed_04430 (C7NKN1)
  4-imidazolone-5-propanoate + H2O = N-formimidoyl-L-glutamate [RHEA:23660]

Sub-pathway: L-glutamate from N-formimidoyl-L-glutamate (hydrolase route)
Step 1 of 1: formimidoylglutamase (EC 3.5.3.8). Genes: hutG (Ksed_03170, C7NK07)
  N-formimidoyl-L-glutamate + H2O = formamide + L-glutamate [RHEA:22492]

Pathway: L-histidine degradation into L-glutamate (amino-acid degradation) in Kytococcus sedentarius DSM 20547.
